Organism: Streptomyces nodosus. Proteins placed by automatic annotation (unreviewed entries).

Member: 6-carboxytetrahydropterin synthase (EC 4.1.2.50). Genes: SNOD_28190 (A0A0B5DIC0)
  7,8-dihydroneopterin 3'-triphosphate + H2O = 6-carboxy-5,6,7,8-tetrahydropterin + triphosphate + acetaldehyde + 2 H(+) [RHEA:27966]

Pathway: 7-cyano-7-deazaguanine biosynthesis (purine metabolism) in Streptomyces nodosus.
